EMBL GEMs Pantoea ananatis LMG 20103: Purine and Pyrimidine Biosynthesis
Organism: Pantoea ananatis LMG 20103
25 reactions and 22 genes.
The model file names no subsystems; reactions are grouped by the subsystem or pathway that their identifiers have in BiGG, VMH, KEGG or MetaCyc, so a group may be only a fragment of its pathway.

1. Phosphoribosylaminoimidazole carboxylase (mutase rxn) (AIRC3), EC 5.4.99.18
   5-amino-1-(5-phospho-D-ribosyl)imidazole-4-carboxylate <-> 5-phosphoribosyl-5-carboxyaminoimidazole  (cytosol)
   Genes: WP_014593107.1

2. Aspartate carbamoyltransferase (ASPCT), EC 2.1.3.2
   L-Aspartate + Carbamoyl phosphate -> N-Carbamoyl-L-aspartate + H+ + Phosphate  (cytosol)
   Genes: WP_013024383.1 or (WP_013024382.1 and WP_013024383.1)

3. Dihydroorotase (DHORTS), EC 3.5.2.3
   (S)-Dihydroorotate + H2O <-> N-Carbamoyl-L-aspartate + H+  (cytosol)
   Genes: WP_013025337.1

4. CTP synthase (glutamine) (CTPS2), EC 6.3.4.2
   ATP + L-Glutamine + H2O + UTP -> ADP + CTP + L-Glutamate + 2 H+ + Phosphate  (cytosol)
   Genes: WP_013026947.1

5. Dihydoorotic acid dehydrogenase (quinone8) (DHORD2)
   (S)-Dihydroorotate + Ubiquinone-8 -> Orotate + Ubiquinol-8  (cytosol)
   Genes: WP_013025267.1

6. Orotate phosphoribosyltransferase (ORPT), EC 2.4.2.10
   Orotidine 5'-phosphate + Diphosphate <-> Orotate + 5-Phospho-alpha-D-ribose 1-diphosphate  (cytosol)
   Genes: WP_013027742.1

7. Glutamine phosphoribosyldiphosphate amidotransferase (GLUPRT), EC 2.4.2.14
   L-Glutamine + H2O + 5-Phospho-alpha-D-ribose 1-diphosphate -> L-Glutamate + Diphosphate + 5-Phospho-beta-D-ribosylamine  (cytosol)
   Genes: WP_013026542.1

8. Phosphoribosylglycinamide synthase (PRAGSr), EC 6.3.4.13
   ATP + Glycine + 5-Phospho-beta-D-ribosylamine <-> ADP + N1-(5-Phospho-D-ribosyl)glycinamide + H+ + Phosphate  (cytosol)
   Genes: WP_041457440.1

9. Phosphoribosylglycinamide formyltransferase (GARFT), EC 2.1.2.2
   10-Formyltetrahydrofolate + N1-(5-Phospho-D-ribosyl)glycinamide <-> N2-Formyl-N1-(5-phospho-D-ribosyl)glycinamide + H+ + 5,6,7,8-Tetrahydrofolate  (cytosol)
   Genes: WP_013026704.1

10. Phosphoribosylformylglycinamidine synthase (PRFGS), EC 6.3.5.3
   ATP + N2-Formyl-N1-(5-phospho-D-ribosyl)glycinamide + L-Glutamine + H2O -> ADP + 2-(Formamido)-N1-(5-phospho-D-ribosyl)acetamidine + L-Glutamate + H+ + Phosphate  (cytosol)

11. Phosphoribosylaminoimidazole synthase (PRAIS), EC 6.3.3.1
   ATP + 2-(Formamido)-N1-(5-phospho-D-ribosyl)acetamidine -> ADP + 5-amino-1-(5-phospho-D-ribosyl)imidazole + 2 H+ + Phosphate  (cytosol)
   Genes: WP_013026703.1

12. Phosphoribosylaminoimidazole carboxylase (AIRC2), EC 6.3.4.18
   5-amino-1-(5-phospho-D-ribosyl)imidazole + ATP + Bicarbonate -> 5-phosphoribosyl-5-carboxyaminoimidazole + ADP + H+ + Phosphate  (cytosol)
   Genes: WP_013024942.1

13. Phosphoribosylaminoimidazolecarboxamide formyltransferase (AICART), EC 2.1.2.3
   10-Formyltetrahydrofolate + 5-Amino-1-(5-Phospho-D-ribosyl)imidazole-4-carboxamide <-> 5-Formamido-1-(5-phospho-D-ribosyl)imidazole-4-carboxamide + 5,6,7,8-Tetrahydrofolate  (cytosol)
   Genes: WP_013024128.1

14. IMP cyclohydrolase (IMPC), EC 3.5.4.10
   H2O + IMP <-> 5-Formamido-1-(5-phospho-D-ribosyl)imidazole-4-carboxamide  (cytosol)
   Genes: WP_013024128.1

15. GAR transformylase-T (GART), EC 2.1.2.-
   ATP + Formate + N1-(5-Phospho-D-ribosyl)glycinamide -> ADP + N2-Formyl-N1-(5-phospho-D-ribosyl)glycinamide + H+ + Phosphate  (cytosol)
   Genes: WP_014593878.1

16. Dihydroorotic acid (menaquinone-8) (DHORD5)
   (S)-Dihydroorotate + Menaquinone 8 -> Menaquinol 8 + Orotate  (cytosol)
   Genes: WP_013025267.1

17. Orotidine-5'-phosphate decarboxylase (OMPDC), EC 4.1.1.23
   H+ + Orotidine 5'-phosphate -> CO2 + UMP  (cytosol)
   Genes: WP_014593804.1

18. Phosphoribosylaminoimidazolesuccinocarboxamide synthase (PRASCSi), EC 6.3.2.6
   5-amino-1-(5-phospho-D-ribosyl)imidazole-4-carboxylate + L-Aspartate + ATP -> (S)-2-[5-Amino-1-(5-phospho-D-ribosyl)imidazole-4-carboxamido]succinate + ADP + H+ + Phosphate  (cytosol)
   Genes: WP_014605296.1

19. Adenylosuccinate lyase (ADSL2r), EC 4.3.2.2
   (S)-2-[5-Amino-1-(5-phospho-D-ribosyl)imidazole-4-carboxamido]succinate <-> 5-Amino-1-(5-Phospho-D-ribosyl)imidazole-4-carboxamide + Fumarate  (cytosol)
   Genes: WP_013025396.1

20. Adenylsuccinate lyase (ADSL1r), EC 4.3.2.2
   N6-(1,2-Dicarboxyethyl)-AMP <-> AMP + Fumarate  (cytosol)
   Genes: WP_013025396.1

21. Adenylosuccinate synthase (ADSS), EC 6.3.4.4
   L-Aspartate + GTP + IMP -> N6-(1,2-Dicarboxyethyl)-AMP + GDP + 2 H+ + Phosphate  (cytosol)
   Genes: WP_013027399.1

22. GMP reductase (GMPR), EC 1.7.1.7
   GMP + 2 H+ + NADPH -> IMP + NADP+ + Ammonium  (cytosol)
   Genes: WP_013024626.1

23. IMP dehydrogenase (IMPD), EC 1.1.1.205
   H2O + IMP + NAD+ -> H+ + NADH + Xanthosine 5'-phosphate  (cytosol)
   Genes: WP_013026725.1

24. GMP synthase (GMPS), EC 6.3.5.2
   ATP + Ammonium + Xanthosine 5'-phosphate -> AMP + GMP + 2 H+ + Diphosphate  (cytosol)
   Genes: WP_014593482.1

25. GMP synthase (GMPS2), EC 6.3.5.2
   ATP + L-Glutamine + H2O + Xanthosine 5'-phosphate -> AMP + L-Glutamate + GMP + 2 H+ + Diphosphate  (cytosol)
   Genes: WP_013026724.1 or WP_014593482.1